L-asparagine biosynthesis in Photorhabdus temperata J3

Class: Amino-acid biosynthesis. Proteins placed by automatic annotation (unreviewed entries).

Sub-pathway: L-asparagine from L-aspartate (ammonia route)
Step 1 of 1: aspartate--ammonia ligase (EC 6.3.1.1). Genes: asnA (O185_12945, U7R006)
  L-aspartate + NH4(+) + ATP = L-asparagine + AMP + diphosphate + H(+) [RHEA:11372]
